One subsystem of PlantCoreMetabolism v2.0.0 (sshameer/Vallarino_et_al_2021), a genome-scale metabolic model of Solanum lycopersicum: 7 reactions and 26 genes.

1. RXN-3522:NIL, EC 1.6.5.4
   NADPH + H+ + 2 CPD-318 => 2 L-Ascorbate + NADP  (plastid)
   Genes: AFRR [Solyc09g009390_._3]

2. RXN-3521:NIL, EC 1.11.1.11
   HYDROGEN-PEROXIDE + 2 L-Ascorbate => 2 CPD-318 + 2 H2O  (plastid)
   Genes: Solyc06g005160_._3 or APX6 [Solyc11g018550_._3] or LOC101264261 [Solyc01g111510_._3] or LOC101264282 [Solyc02g083630_._3] or LOC101264583 [Solyc02g083620_._3] or LOC101257790 [Solyc08g059760_._3] or Solyc06g060260_._3 or LOC101258987 [Solyc09g007270_._3] or LOC101263901 [Solyc04g074640_._3] or APX2 [Solyc06g005150_._3]

3. RXN-3523:NIL
   2 CPD-318 => L-Ascorbate + L-DEHYDRO-ASCORBATE  (plastid)

4. 1.8.5.1-RXN:Glutathione dehydrogenase (ascorbate)
   2 GSH + L-DEHYDRO-ASCORBATE => 0.09 OXIDIZED-GLUTATHIONE + L-Ascorbate + 0.09 H+ + 0.91 OXIDIZED-GLUTATHIONE  (plastid)
   Genes: DHAR2 [Solyc11g011250_._2] or Solyc06g082170_._2 or Solyc06g075513_._1 or Solyc05g013950_._1 or LOC101254215 [Solyc06g075520_._3] or Solyc09g056180_._3 or Solyc04g064470_._2 or Solyc05g054760_._3 or LOC101266646 [Solyc06g067960_._3] or Solyc11g039930_._2 or GRX1 [Solyc09g005620_._3]

5. GLUTATHIONE-REDUCT-NADPH-RXN:Glutathione reductase (NADPH), EC 1.8.1.7
   0.09 OXIDIZED-GLUTATHIONE + NADPH + 1.09 H+ + 0.91 OXIDIZED-GLUTATHIONE => NADP + 2 GSH  (plastid)
   Genes: GR1 [Solyc09g091840_._3] or GR [Solyc09g065900_._3] or LOC101244248 [Solyc02g082200_._3]

6. 1.8.5.1-RXN:Glutathione dehydrogenase (ascorbate)
   L-DEHYDRO-ASCORBATE + 2 GSH => 0.91 OXIDIZED-GLUTATHIONE + L-Ascorbate + 0.09 H+ + 0.09 OXIDIZED-GLUTATHIONE  (mitochondrion)
   Genes: DHAR2 [Solyc11g011250_._2] or Solyc06g075513_._1 or LOC101254215 [Solyc06g075520_._3] or Solyc09g056180_._3 or Solyc04g064470_._2 or Solyc05g054760_._3 or LOC101266646 [Solyc06g067960_._3] or Solyc10g008930_._1 or Solyc11g039930_._2 or GRX1 [Solyc09g005620_._3]

7. GLUTATHIONE-REDUCT-NADPH-RXN:Glutathione reductase (NADPH), EC 1.8.1.7
   0.91 OXIDIZED-GLUTATHIONE + 1.09 H+ + NADPH + 0.09 OXIDIZED-GLUTATHIONE => 2 GSH + NADP  (mitochondrion)
   Genes: GR1 [Solyc09g091840_._3] or GR [Solyc09g065900_._3] or LOC101244248 [Solyc02g082200_._3]

Genes: AFRR, DHAR2, Solyc06g075513_._1, LOC101254215, Solyc09g056180_._3, Solyc04g064470_._2, Solyc05g054760_._3, LOC101266646, Solyc10g008930_._1, Solyc11g039930_._2, GRX1, Solyc06g082170_._2, Solyc05g013950_._1, GR1, GR, LOC101244248, Solyc06g005160_._3, APX6, LOC101264261, LOC101264282, LOC101264583, LOC101257790, Solyc06g060260_._3, LOC101258987, LOC101263901, APX2

Subsystem: ascorbateglutathionecycle